A KEGG organism pathway
Organism: Streptomyces parvulus (Prokaryotes > Bacteria > Actinomycetota > Streptomyces)
The steps and any description are KEGG's general ones. This genome's genes are matched to them by orthology.

## Reactions
  Adipate semialdehyde => Adipate. Adipate semialdehyde + NADP+ + H2O <=> Adipate + NADPH + H+ (R05099, EC 1.2.1.4). Catalysed by NADP-dependent aldehyde dehydrogenase: Spa2297_07475.
  5-Carboxy-2-pentenoyl-CoA => (3S)-3-Hydroxyadipyl-CoA. 5-Carboxy-2-pentenoyl-CoA + H2O <=> (3S)-3-Hydroxyadipyl-CoA (R06942, EC 4.2.1.17). Catalysed by enoyl-CoA hydratase: Spa2297_23070; 3-hydroxyacyl-CoA dehydrogenase / enoyl-CoA hydratase / 3-hydroxybutyryl-CoA epimerase: Spa2297_28030.
  (3S)-3-Hydroxyadipyl-CoA => 3-Oxoadipyl-CoA. (3S)-3-Hydroxyadipyl-CoA + NAD+ <=> 3-Oxoadipyl-CoA + NADH + H+ (R06941, EC 1.1.1.35). Catalysed by 3-hydroxyacyl-CoA dehydrogenase / enoyl-CoA hydratase / 3-hydroxybutyryl-CoA epimerase: Spa2297_28030.

Name of this pathway: Caprolactam degradation - Streptomyces parvulus
KEGG pathway spav00930
Class: Metabolism > Xenobiotics biodegradation and metabolism
